Pathway: Starch and sucrose metabolism - Parabacteroides merdae
KEGG pathway pmer00500
Organism: Parabacteroides merdae (Prokaryotes > Bacteria > Bacteroidota > Parabacteroides)
Derived from the reference map by orthology, which does not show that the pathway is active here.
Class: Metabolism > Carbohydrate metabolism

Glycogen degradation, glycogen => glucose-6P (module M00855, partly present)
(1) Starch => D-Glucose 1-phosphate. Starch + Orthophosphate <=> Amylose + D-Glucose 1-phosphate (R02111, EC 2.4.1.1). Catalysed by glycogen phosphorylase: glgP_1 (INE87_00717), glgP_2 (INE87_03740); 4-alpha-glucanotransferase: INE87_01896.
(2) D-Glucose 1-phosphate <=> D-Glucose 6-phosphate (R08639, EC 5.4.2.2). Catalysed by phosphoglucomutase: pgcA (INE87_03723).

Further reactions
* ADP-glucose => Amylose. ADP-glucose + Amylose <=> ADP + Amylose (R02421, EC 2.4.1.21). Catalysed by starch synthase: glgA (INE87_00003).
* Amylose <=> Starch (R02110, EC 2.4.1.18). Catalysed by 1,4-alpha-glucan branching enzyme: glgB (INE87_01383).
* D-Glucose => D-Glucose 6-phosphate. ATP + D-Glucose <=> ADP + D-Glucose 6-phosphate (R00299, EC 2.7.1.2). Catalysed by glucokinase: glcK (INE87_01952).
* D-Glucose 6-phosphate <=> D-Fructose 6-phosphate (R00771, EC 5.3.1.9). Catalysed by glucose-6-phosphate isomerase: pgi (INE87_01423).
* Cellobiose => D-Glucose. Cellobiose + H2O <=> 2 D-Glucose (R00306, EC 3.2.1.21). Catalysed by beta-glucosidase: xyl3A (INE87_01381), INE87_03053.
* Cellulose => Cellodextrin. Cellulose + H2O <=> Cellulose + Cellodextrin (R11307, EC 3.2.1.4). Catalysed by endoglucanase: INE87_03129.
* Cellodextrin => Cellobiose + D-Glucose. Cellodextrin + (n-2) H2O <=> (n-2) D-Glucose + Cellobiose (R02887, EC 3.2.1.21). Catalysed by beta-glucosidase: xyl3A, INE87_03053.
* Cellodextrin <=> Cellobiose (R11308, EC 3.2.1.4). Catalysed by endoglucanase: INE87_03129.
* Starch <=> Dextrin + Maltose (R02112, EC 3.2.1.1). Catalysed by alpha-amylase: INE87_03933.
* Maltose => D-Glucose. Maltose + H2O <=> 2 D-Glucose (R00028, EC 3.2.1.20). Catalysed by alpha-glucosidase: INE87_00045, INE87_00184, INE87_01941, INE87_01942, yicI (INE87_02772).
* Maltose => D-Glucose + Amylose. Amylose + n D-Glucose <=> n Maltose (R05196, EC 2.4.1.25). Catalysed by 4-alpha-glucanotransferase: INE87_01896.
* Maltodextrin => Maltose. Maltodextrin + H2O <=> Maltose (R11262, EC 3.2.1.1). Catalysed by alpha-amylase: INE87_03933.
* Sucrose => D-Glucose + D-Fructose. Sucrose + H2O <=> D-Fructose + D-Glucose (R00801, EC 3.2.1.20). Catalysed by alpha-glucosidase: INE87_00045, INE87_00184, INE87_01941, INE87_01942, yicI.
* D-Fructose => D-Fructose 6-phosphate. ATP + D-Fructose <=> ADP + D-Fructose 6-phosphate (R00760, EC 2.7.1.4). Catalysed by fructokinase: pfkB_1 (INE87_01403), scrK (INE87_02721), pfkB_2 (INE87_02877).
* beta-D-Glucoside => D-Glucose. beta-D-Glucoside + H2O <=> D-Glucose + ROH (R03527, EC 3.2.1.21). Catalysed by beta-glucosidase: xyl3A, INE87_03053.
